EMBL GEMs Niabella soli DSM 19437 JS13 8 DSM 19437: Glyoxylate Metabolism
Organism: Niabella soli DSM 19437 JS13 8 DSM 19437
5 reactions and 2 genes.
The model file names no subsystems; reactions are grouped by the subsystem or pathway that their identifiers have in BiGG, VMH, KEGG or MetaCyc, so a group may be only a fragment of its pathway.

1. Glyoxalate carboligase, EC 4.1.1.47
   2 Glyoxylate + H+ -> 2-Hydroxy-3-oxopropanoate + CO2  (cytosol)

2. Glycerate kinase, EC 2.7.1.31
   ATP + (R)-Glycerate -> 3-Phospho-D-glycerate + ADP + H+  (cytosol)
   Genes: WP_008587574.1

3. Glycolate dehydrogenase (NAD), EC 1.1.1.79
   Glyoxylate + H+ + NADH -> Glycolate + NAD+  (cytosol)
   Genes: WP_008586858.1

4. Glycolate dehydrogenase (NADP), EC 1.1.1.79
   Glyoxylate + H+ + NADPH -> Glycolate + NADP+  (cytosol)
   Genes: WP_008586858.1

5. OXACOAL, EC 6.2.1.8
   ATP + CoA + Oxalate -> AMP + Oxalyl-CoA + Diphosphate  (cytosol)